RNA processing > RNA surveillance > exosome complex > associated co-factor activities > exoribonuclease (RRP6L)
Physcomitrium patens, MapMan bin assignment (PLAZA 5.0)

Identifier: 16.4.1.2.1
Parent bin: RNA processing > RNA surveillance > exosome complex > associated co-factor activities

Genes assigned to this bin (2):
- LOC112281306 (uncharacterized LOC112281306)
- LOC112295093 (protein RRP6-like 3)
